Leuconostoc mesenteroides subsp. suionicum strain LT-38 (Tjmoutinho/Lactobacillus): Valine, leucine and isoleucine degradation
Organism: Leuconostoc suionicum
5 reactions and 3 genes.
The model file names no subsystems; reactions are grouped by the subsystem or pathway that their identifiers have in BiGG, VMH, KEGG or MetaCyc, so a group may be only a fragment of its pathway.

reaction | equation | compartment | EC | gene rule | PMID
rxn01575_c: L-Isoleucine:2-oxoglutarate aminotransferase | 2-Oxoglutarate + L-Isoleucine <-> L-Glutamate + 3MOP | cytosol | 2.6.1.42 | 1511761_._4_._peg_._1514 | -
rxn00903_c: L-Valine:2-oxoglutarate aminotransferase | 2-Oxoglutarate + L-Valine <-> L-Glutamate + 3-Methyl-2-oxobutanoate | cytosol | 2.6.1.42, 2.6.1.6 | 1511761_._4_._peg_._1514 | -
rxn00806_c: L-Leucine:2-oxoglutarate aminotransferase | 2-Oxoglutarate + L-Leucine <-> L-Glutamate + 4MOP | cytosol | 2.6.1.42, 2.6.1.6, 2.6.1.67 | 1511761_._4_._peg_._1514 | -
rxn00807_c: (2S)-alpha-Leucine 2,3-aminomutase | L-Leucine <-> L-beta-Leucine | cytosol | 5.4.3.7 | 1511761_._4_._peg_._967 | -
rxn00676_c: acetyl-CoA:propanoyl-CoA 2-C-acetyltransferase | Acetyl-CoA + Propionyl-CoA <-> CoA + 2-Methylacetoacetyl-CoA | cytosol | 2.3.1.16, 2.3.1.9 | 1511761_._4_._peg_._1009 | -

Genes: 1511761_._4_._peg_._1514, 1511761_._4_._peg_._967, 1511761_._4_._peg_._1009